Purine nucleoside salvage in Parvibium lacunae

Class: Purine metabolism. Proteins placed by automatic annotation (unreviewed entries).

Member: purine-nucleoside phosphorylase (EC 2.4.2.1). Genes: DU000_02260 (A0A368L7H5)
  a purine D-ribonucleoside + phosphate = a purine nucleobase + alpha-D-ribose 1-phosphate [RHEA:19805]
